Type IV secretion system in Catellatospora IY07-71

Genome GCF_018326265.1 (Actinomycetota); 1 of 18 orthologous groups present.

- VirD4, Type IV secretion/DNA transfer system ATPase VirD4/TraG/TraD (COG3505): CS0771_RS01235 (WP_212839405.1, 491 aa)
Not found in this genome: VirB1 (COG6031), VirB2 (COG3838), VirB3 (COG3702), VirB4 (COG3451), VirB5 (COG6032), VirB6 (COG3704), VirB7 (COG6033), VirB8 (COG3736), VirB9 (COG3504), VirB10 (COG2948), VirB11 (COG0630), VirD2 (COG3843), VirJ (COG3946), TraF (COG4959), TrbD (COG5268), TrbF (COG3701), TrbL (COG3846)
